EMBL GEMs Nocardia niigatensis NBRC 100131: Aromatic Compounds Degradation, B Ketoadipate pathway
Organism: Nocardia niigatensis NBRC 100131
7 reactions and 10 genes.
The model file names no subsystems; reactions are grouped by the subsystem or pathway that their identifiers have in BiGG, VMH, KEGG or MetaCyc, so a group may be only a fragment of its pathway.

1. Benzoate 1,2-dioxygenase, EC 1.14.12.10
   H+ + NADH + O2 + Benzoate → NAD+ + Cis-1,2-Dihydroxycyclohexa-3,5-diene-1-carboxylate  (cytosol)
   Genes: WP_040863132.1 and WP_051152796.1 and WP_083869487.1

2. 1,2-dihydrodihydroxybenzoate dehydrogenase, EC 1.3.1.25
   NAD+ + Cis-1,2-Dihydroxycyclohexa-3,5-diene-1-carboxylate → CO2 + NADH + Catechol  (cytosol)
   Genes: WP_040856328.1 or WP_063711042.1

3. 3-oxoadipate enol-lactone hydrolase, EC 3.1.1.24
   H2O + 5-Oxo-4,5-dihydrofuran-2-acetate → H+ + 3-Oxoadipate  (cytosol)
   Genes: WP_040861827.1 or WP_083868580.1

4. 3-oxoadipate CoA-transferase, EC 2.8.3.6
   Succinyl-CoA + 3-Oxoadipate → 3-Oxoadipyl-CoA + Succinate  (cytosol)

5. Vanillateoxygen oxidoreductase  demethylating, EC 1.14.13.82
   H+ + NADH + O2 + Vanillate → Formaldehyde + H2O + NAD+ + 3,4-Dihydroxybenzoate  (cytosol)
   Genes: WP_040857208.1 and WP_040859593.1

6. Protocatechuate 3 4 dioxygenase, EC 1.13.11.3
   O2 + 3,4-Dihydroxybenzoate → 2 H+ + Cis,cis-Butadiene-1,2,4-tricarboxylate  (cytosol)

7. MUCCY kt, EC 5.5.1.2
   H+ + Cis,cis-Butadiene-1,2,4-tricarboxylate → 4-Carboxymuconolactone  (cytosol)
   Genes: WP_083868583.1

Genes: WP_040863132.1, WP_051152796.1, WP_083869487.1, WP_040856328.1, WP_063711042.1, WP_083868583.1, WP_040861827.1, WP_083868580.1, WP_040857208.1, WP_040859593.1